Organism: Chlamydomonas reinhardtii
Source: MapMan bin assignment (PLAZA 5.0)

Genes assigned to this bin (1):
- CHLRE_06g294750v5 (uncharacterized protein)

MapMan bin: Coenzyme metabolism > chlorophyll metabolism > chlorophyll biosynthesis > chlorophyll synthase (CHLG)
Identifier: 7.13.1.5
Parent bin: Coenzyme metabolism > chlorophyll metabolism > chlorophyll biosynthesis
